2770504.3 (emmamglass/ProbioticsAndWomensHealth): Primary bile acid biosynthesis
Organism: Gulosibacter hominis
3 reactions and 1 gene.
The model file names no subsystems; reactions are grouped by the subsystem or pathway that their identifiers have in BiGG, VMH, KEGG or MetaCyc, so a group may be only a fragment of its pathway.
Gene identifiers with a prefix, such as pcay:FRD00_09620, appear to be sequence matches in KEGG and can belong to other species.

1. 3Alpha,7Alpha,24-Trihydroxy-5Beta-Cholestanoyl-Coa Hydro-Lyase [3Alpha,7Alpha-Dihydroxy-5Beta-Cholest-24-Enoyl-Coa-Forming] (rxn03286_c), EC 4.2.1.107
   3alpha,7alpha-Dihydroxy-5beta-cholest-24-enoyl-CoA + H2O ⇌ 3alpha,7alpha,24-Trihydroxy-5beta-cholestanoyl-CoA  (cytosol)
   Genes: pcay:FRD00_09620

2. (24R,25R)-3alpha,7alpha,12alpha,24-tetrahydroxy-5beta-cholestanoyl-CoA hydro-lyase (rxn15496_c), EC 4.2.1.107
   (24R,25R)-3alpha,7alpha,12alpha,24-Tetrahydroxy-5beta-cholestan-26- oyl-CoA ⇌ 3alpha,7alpha,12alpha-Trihydroxy-5beta-cholest-24-enoyl-CoA + H2O  (cytosol)
   Genes: pcay:FRD00_09620

3. 3alpha,7alpha,12alpha,24-tetrahydroxy-5beta-cholestanoyl-CoA:NAD+ oxidoreductase (rxn15495_c), EC 1.1.1.35
   NAD + (24R,25R)-3alpha,7alpha,12alpha,24-Tetrahydroxy-5beta-cholestan-26- oyl-CoA ⇌ 3alpha,7alpha,12alpha-Trihydroxy-5beta-24-oxocholestanoyl-CoA + NADH + H+  (cytosol)
   Genes: pcay:FRD00_09620